A KEGG organism pathway
Organism: Massilia varians (Prokaryotes > Bacteria > Betaproteobacteria > Massilia)
Derived from the reference map by orthology, which does not show that the pathway is active here.

## Reaction sequence 1 (genes listed for only part of it)
1) Acetyl-CoA <=> Acetoacetyl-CoA. 2 Acetyl-CoA <=> CoA + Acetoacetyl-CoA (R00238, EC 2.3.1.9). Catalysed by acetyl-CoA C-acetyltransferase: MasN3_01440, phbA (MasN3_03250).
2) Acetoacetyl-CoA + Acetyl-CoA => (S)-3-Hydroxy-3-methylglutaryl-CoA. Reaction R01978. No gene is listed for this step.
3) (S)-3-Hydroxy-3-methylglutaryl-CoA => Acetoacetate + Acetyl-CoA. (S)-3-Hydroxy-3-methylglutaryl-CoA <=> Acetyl-CoA + Acetoacetate (R01360, EC 4.1.3.4). Catalysed by hydroxymethylglutaryl-CoA lyase: MasN3_01770.
4) Acetoacetate <=> (R)-3-Hydroxybutanoate. (R)-3-Hydroxybutanoate + NAD+ <=> Acetoacetate + NADH + H+ (R01361, EC 1.1.1.30). Catalysed by 3-hydroxybutyrate dehydrogenase: MasN3_31940.
5) From the product of step 3: Acetoacetate => Acetone. Reaction R01366. No gene is listed for this step.

## Further reactions
* Succinate semialdehyde => Succinate. Succinate semialdehyde + NAD+ + H2O <=> Succinate + NADH + H+ (R00713, EC 1.2.1.16). Catalysed by succinate-semialdehyde dehydrogenase / glutarate-semialdehyde dehydrogenase: gabD-3 (MasN3_29200), gabD (MasN3_47530).
* Succinate semialdehyde => Succinate. Succinate semialdehyde + NADP+ + H2O <=> Succinate + NADPH + H+ (R00714, EC 1.2.1.16, 1.2.1.79). Catalysed by succinate-semialdehyde dehydrogenase / glutarate-semialdehyde dehydrogenase: gabD-3, gabD.
* Acetoacetate <=> Acetoacetyl-CoA. Succinyl-CoA + Acetoacetate <=> Succinate + Acetoacetyl-CoA (R00410, EC 2.8.3.5). Catalysed by 3-oxoacid CoA-transferase subunit A: MasN3_32080; 3-oxoacid CoA-transferase subunit B: MasN3_32070.
* Succinate <=> Fumarate. Quinone + Succinate <=> Hydroquinone + Fumarate (R02164, EC 1.3.5.1). Catalysed by succinate dehydrogenase flavoprotein subunit: sdhA (MasN3_37920); succinate dehydrogenase iron-sulfur subunit: sdhB (MasN3_37910); succinate dehydrogenase cytochrome b subunit: sdhC (MasN3_37940); succinate dehydrogenase membrane anchor subunit: sdhD (MasN3_37930).
* (R)-Malate <=> Pyruvate. (R)-Malate + NAD+ <=> Pyruvate + CO2 + NADH + H+ (R00215, EC 1.1.1.83). Catalysed by tartrate dehydrogenase/decarboxylase / D-malate dehydrogenase: MasN3_16590.
* Pyruvate => (S)-2-Acetolactate. (S)-2-Acetolactate + CO2 <=> 2 Pyruvate (R00226, EC 2.2.1.6). Catalysed by acetolactate synthase I/II/III large subunit: MasN3_12240, ilvI (MasN3_36190); acetolactate synthase I/III small subunit: ilvH (MasN3_36180).
* (R)-Acetoin <=> (R,R)-Butane-2,3-diol. (R,R)-Butane-2,3-diol + NAD+ <=> (R)-Acetoin + NADH + H+ (R02946, EC 1.1.1.4). Catalysed by alcohol / (R,R)-butanediol / aldehyde dehydrogenase: MasN3_30800.
* Diacetyl => (S)-Acetoin. Diacetyl + NADH + H+ <=> (S)-Acetoin + NAD+ (R09078, EC 1.1.1.304). Catalysed by meso-butanediol dehydrogenase / (S,S)-butanediol dehydrogenase / diacetyl reductase: MasN3_08480.
* (S)-Acetoin <=> (S,S)-Butane-2,3-diol. (S,S)-Butane-2,3-diol + NAD+ <=> (S)-Acetoin + NADH + H+ (R03707, EC 1.1.1.76). Catalysed by meso-butanediol dehydrogenase / (S,S)-butanediol dehydrogenase / diacetyl reductase: MasN3_08480.
* Butanoyl-CoA => Crotonoyl-CoA. Butanoyl-CoA + FAD <=> FADH2 + Crotonoyl-CoA (R01175, EC 1.3.8.1). Catalysed by butyryl-CoA dehydrogenase: acads (MasN3_01460).
* (S)-3-Hydroxybutanoyl-CoA <=> Acetoacetyl-CoA. (S)-3-Hydroxybutanoyl-CoA + NAD+ <=> Acetoacetyl-CoA + NADH + H+ (R01975, EC 1.1.1.35). Catalysed by 3-hydroxyacyl-CoA dehydrogenase: MasN3_07940, MasN3_25400.
* (S)-3-Hydroxybutanoyl-CoA <=> Acetoacetyl-CoA. (S)-3-Hydroxybutanoyl-CoA + NADP+ <=> Acetoacetyl-CoA + NADPH + H+ (R01976, EC 1.1.1.157). Catalysed by 3-hydroxybutyryl-CoA dehydrogenase: MasN3_45750.
* (R)-3-Hydroxybutanoyl-CoA <=> Acetoacetyl-CoA. (R)-3-Hydroxybutanoyl-CoA + NADP+ <=> Acetoacetyl-CoA + NADPH + H+ (R01977, EC 1.1.1.36). Catalysed by acetoacetyl-CoA reductase: phbB-2 (MasN3_03260), phbB (MasN3_19290).
* (R)-3-Hydroxybutanoyl-CoA <=> Poly-beta-hydroxybutyrate. n (R)-3-Hydroxybutanoyl-CoA <=> Poly-beta-hydroxybutyrate + n CoA (R04254, EC 2.3.1.304). Catalysed by poly[(R)-3-hydroxyalkanoate] polymerase subunit PhaC: phbC (MasN3_23840), MasN3_29120.
* Poly-beta-hydroxybutyrate <=> (R)-3-((R)-3-Hydroxybutanoyloxy)butanoate. Poly-beta-hydroxybutyrate + H2O <=> Poly[(R)-3-hydroxybutanoate]x + (R)-3-((R)-3-Hydroxybutanoyloxy)butanoate (R05118, EC 3.1.1.75). Catalysed by poly(3-hydroxybutyrate) depolymerase: MasN3_00830, MasN3_13620.
* Succinyl-CoA <=> Succinate. Succinyl-CoA + Acetate <=> Acetyl-CoA + Succinate (R10343, EC 2.8.3.18). Catalysed by succinyl-CoA:acetate CoA-transferase: MasN3_05730.
* meso-2,3-Butanediol <=> (R)-Acetoin. meso-2,3-Butanediol + NAD+ <=> (R)-Acetoin + NADH + H+ (R10505, EC 1.1.1.-). Catalysed by meso-butanediol dehydrogenase / (S,S)-butanediol dehydrogenase / diacetyl reductase: MasN3_08480.

Name of this pathway: Butanoate metabolism - Massilia varians
KEGG pathway mvar00650
Class: Metabolism > Carbohydrate metabolism
